MapMan bin: Nutrient uptake > nitrogen assimilation > nitrate uptake system > nitrate-CPK-NLP signalling network > transcription factor (NLP6/7)
Species: Solanum lycopersicum
Database: MapMan bin assignment (MapMan store resource 539)
Identifier: 25.1.2.4.2
Parent bin: Nutrient uptake > nitrogen assimilation > nitrate uptake system > nitrate-CPK-NLP signalling network

Genes assigned to this bin (2):
- Solyc08g082750
- LOC101261639 (protein NLP7-like)
